Butanoate metabolism in Hornefia porci

Class: Lipid metabolism. Proteins placed by automatic annotation (unreviewed entries).

Member. Genes: BHK98_09530 (A0A1Q9JJE9), BHK98_09730 (A0A1Q9JLB5)
  butanoate + acetyl-CoA = butanoyl-CoA + acetate [RHEA:30071]
Other members. Genes: BHK98_09440 (A0A1Q9JJ73)
